Mycobactin biosynthesis in Streptomyces mimosae

Class: Siderophore biosynthesis. Proteins placed by automatic annotation (unreviewed entries).

Other members. Genes: FH607_030005 (A0A5N5ZMZ5), FH607_012765 (A0A5N6AC15), FH607_008175 (A0A5N6AK31)
